Cell wall organisation > cellulose > cellulose synthase complex (CSC) > microtubule-dependent CSC insertion > regulatory protein (CSI)
Oryza sativa Kitaake, MapMan bin assignment (PLAZA 5.0)

Identifier: 21.1.1.4.2
Parent bin: Cell wall organisation > cellulose > cellulose synthase complex (CSC) > microtubule-dependent CSC insertion

Genes assigned to this bin (2):
- OsKitaake06g085300
- OsKitaake11g057000
